AGORA2 Helicobacter pullorum MIT 98 5489: Biotin metabolism
Organism: Helicobacter pullorum MIT 98 5489
17 reactions and 8 genes.
Reactions are grouped by the subsystem they have in other AGORA2 strains.

- L-alanine + H+ + Pimeloyl-CoA <=> 8-Amino-7-oxononanoate + CO2 + CoA in the cytoplasm. 8-amino-7-oxononanoate synthase (EC 2.3.1.47), no gene assigned.
- 8-Amino-7-oxononanoate + S-Adenosyl-L-methionine <=> S-Adenosyl-4-methylthio-2-oxobutanoate + 7,8-Diaminononanoate in the cytoplasm. adenosylmethionine-8-amino-7-oxononanoate transaminase (EC 2.6.1.62), encoded by 537972.5.753.peg.
- ATP + CO2 + 7,8-Diaminononanoate => ADP + Dethiobiotin + 3 H+ + phosphate in the cytoplasm. dethiobiotin synthase (EC 6.3.3.3), encoded by 537972.5.718.peg.
- S-Adenosyl-L-methionine + Dethiobiotin + Sulfur => Biotin + 5-Deoxyadenosine + H+ + L-methionine in the cytoplasm. Biotin synthase (EC 2.8.1.6), encoded by 537972.5.1445.peg.
- L-alanine + H+ + Pimeloyl-ACP <=> 8-Amino-7-oxononanoate + acyl carrier protein + CO2 in the cytoplasm. 8-amino-7-oxononanoate synthase (pimeloyl-ACP) (EC 2.3.1.47), encoded by 537972.5.peg.721.
- Biotinyl-5-AMP + Diphosphate => ATP + Biotin + H+ in the cytoplasm. biotin-[acetyl-CoA-carboxylase] ligase, irreversible (EC 6.2.1.11, 6.3.4.9, 6.3.4.10, 6.3.4.11, 6.3.4.15), encoded by 537972.5.peg.101.
- Holocarboxylase (biotin covalent bound to Lys residue of apoC) + ATP + Bicarbonate => ADP + Carboxybiotin-carboxyl-carrier protein + H+ + phosphate in the cytoplasm. biotin-carboxyl-carrier-protein:carbon-dioxide ligase (ADP-forming), encoded by 537972.5.peg.101 and 537972.5.peg.859 and 537972.5.peg.860.
- S-Adenosyl-L-methionine + Malonyl-CoA => S-Adenosyl-L-homocysteine + Malonyl-CoA methyl ester in the cytoplasm. Malonyl-CoA methyltransferase BioC (EC 2.1.1.197), no gene assigned.
- H+ + Malonyl-[acyl-carrier protein] + Malonyl-CoA methyl ester => 3-ketoglutaryl-ACP methyl ester + CO2 + CoA in the cytoplasm. Malonyl-CoA condensation catalyzed by FabH, no gene assigned.
- 3-ketoglutaryl-ACP methyl ester + H+ + NADPH => 3-hydroxyglutaryl-ACP methyl ester + NADP+ in the cytoplasm. 3-ketoacyl-ACP-reductase (FabG), no gene assigned.
- 3-hydroxyglutaryl-ACP methyl ester => Enoylglutaryl-ACP methyl ester + H2O in the cytoplasm. 3-hydroxyacyl-ACP-dehydratase (FabZ), no gene assigned.
- Enoylglutaryl-ACP methyl ester + H+ + NADPH => Glutaryl-ACP methyl ester + NADP+ in the cytoplasm. Enoyl-ACP-reductase (FabI), no gene assigned.
- Glutaryl-ACP methyl ester + H+ + Malonyl-[acyl-carrier protein] => 3-ketopimeloyl-ACP methyl ester + acyl carrier protein + CO2 in the cytoplasm. Glutaryl-ACP condensation catalyzed by FabB or FabF, no gene assigned.
- 3-ketopimeloyl-ACP methyl ester + H+ + NADPH => 3-hydroxypimeloyl-ACP methyl ester + NADP+ in the cytoplasm. 3-ketoacyl-ACP-reductase (FabG), no gene assigned.
- 3-hydroxypimeloyl-ACP methyl ester => Enoylpimeloyl-ACP methyl ester + H2O in the cytoplasm. 3-hydroxyacyl-ACP-dehydratase (FabZ), no gene assigned.
- Enoylpimeloyl-ACP methyl ester + H+ + NADPH => NADP+ + Pimeloyl-ACP methyl ester in the cytoplasm. Enoyl-ACP-reductase (FabI), no gene assigned.
- H2O + Pimeloyl-ACP methyl ester => H+ + methanol + Pimeloyl-ACP in the cytoplasm. Cleavage of ester from pimeloyl-ACP methyl ester (BioH) (EC 3.1.1.85), encoded by 537972.5.722_7.peg.

Genes: 537972.5.753.peg, 537972.5.peg.721, 537972.5.peg.101, 537972.5.peg.859, 537972.5.peg.860, 537972.5.1445.peg, 537972.5.718.peg, 537972.5.722_7.peg